KDO(2)-lipid A biosynthesis in Antarcticimicrobium sediminis

Class: Glycolipid biosynthesis. Proteins placed by automatic annotation (unreviewed entries).

Other members. Genes: acpP (E1B25_04995, A0A4R5EYY3)
